Cytoskeleton organisation > nuclear dynamics > nuclear shape determination > regulatory factor (NEAP)
Sequoiadendron giganteum, MapMan bin assignment (PLAZA 5.0)

Identifier: 20.4.3.3
Parent bin: Cytoskeleton organisation > nuclear dynamics > nuclear shape determination

Genes assigned to this bin (1):
- SEGI_01307
